# Complement and coagulation cascades - Acinonyx jubatus (cheetah)
KEGG pathway aju04610
Organism: Acinonyx jubatus (cheetah) (Eukaryotes > Animals > Mammals > Carnivora)
Derived from the reference map by orthology, which does not show that the pathway is active here.
Class: Organismal Systems > Immune system

The complement system is a proteolytic cascade in blood plasma and a mediator of innate immunity, a nonspecific defense mechanism against pathogens. There are three pathways of complement activation: the classical pathway, the lectin pathway, and the alternative pathway. All of these pathways generate a crucial enzymatic activity that, in turn, generates the effector molecules of complement. The main consequences of complement activation are the opsonization of pathogens, the recruitment of inflammatory and immunocompetent cells, and the direct killing of pathogens. Blood coagulation is another series of proenzyme-to-serine protease conversions, culminating the formation of thrombin, the enzyme responsible for the conversion of soluble fibrinogen to the insoluble fibrin clot. Protease-activated receptors, such as those activated by thrombin, are members of G protein-coupled receptors and function as a mediator of innate immunity. The kallikrein-kinin system is an endogenous metabolic cascade, triggering of which results in the release of vasoactive kinins (bradykinin-related peptides). Kinin peptides are implicated in many physiological and pathological processes including the regulation of blood pressure and sodium homeostasis, inflammatory processes, and the cardioprotective effects of preconditioning.

Interactions and regulation (reference wiring, genes placed by orthology):
- Key: -> activation, -| inhibition, => induced expression, =| repressed expression, --- binding, -+- dissociation, ..> indirect effect, -/- lost interaction, ... state change.
- F7 -> Coagulation factor VIIa
- 106975430 [C3]/128314961 [C3]/128314963 [C3] -> Complement C3(H2O)
- the complex of Complement C3(H2O) + CFD -> Complement C3(H2O)/Complement factor Bb
- Complement C3(H2O)/Complement factor Bb -> 106975430 [C3]/128314961 [C3]/128314963 [C3]
- 106975430 [C3]/128314961 [C3]/128314963 [C3] -> Complement component 3b
- SERPINC1/SERPINA5 -| Coagulation factor IXa
- the complex of Coagulation factor IXa + Coagulation factor VIIIa -> F10
- F10 -> Coagulation factor Xa
- the complex of VWF + F8 -> Coagulation factor VIIIa
- SERPINC1/SERPING1 -| Coagulation factor XIa; Coagulation factor XIIa; Plasma kallikrein
- Coagulation factor XIIa -> 106982228 [F11]; KLKB1
- 106982228 [F11] -> Coagulation factor XIa
- Coagulation factor XIa -> F9
- F9 -> Coagulation factor IXa
- KLKB1 -> Plasma kallikrein
- Plasma kallikrein -> F12; KNG1; PLG
- F12 -> Coagulation factor XIIa
- KNG1 -> Bradykinin
- Bradykinin -> BDKRB2
- PLG -> Plasmin
- Plasmin -> 106975430 [C3]/128314961 [C3]/128314963 [C3]; 106986632 [C5]
- 106975430 [C3]/128314961 [C3]/128314963 [C3] -> C3a anaphylatoxin
- C3a anaphylatoxin -> C3AR1
- 106986632 [C5] -> Complement component 5b; C5a anaphylatoxin
- C5a anaphylatoxin -> C5AR1
- SERPING1 -| C1QA group (C1QA, C1QB, C1QC, C1R, C1S); the complex of MBL2 + MASP1/MASP2
- C1QA group -> 106983498 [C4]; C2
- 106983498 [C4] -> Complement component 4b/Complement component 2a
- Complement component 4b/Complement component 2a -> 106975430 [C3]/128314961 [C3]/128314963 [C3]
- C2 -> Complement component 4b/Complement component 2a
- the complex of MBL2 + MASP1/MASP2 -> 106983498 [C4]; C2
- CFD -> the complex of Complement C3(H2O) + CFB
- TFPI -| Coagulation factor VIIa; Coagulation factor Xa
- the complex of F3 + Coagulation factor VIIa -> F10
- the complex of Coagulation factor Xa + Coagulation factor Va -> F2
- F2 -> Thrombin
- Thrombin -> FGA/FGB/FGG; F13A1/F13B; F2RL2/F2RL3; CPB2; 106975430 [C3]/128314961 [C3]/128314963 [C3]; 106986632 [C5]
- F13A1/F13B -> Coagulation factor XIIIa
- CPB2 -| Plasmin
- FGA/FGB/FGG -> Fibrin
- F5 -> Coagulation factor Va
- SERPINA5 -| APC
- APC -| SERPINE1 group (SERPINE1, SERPINB2, SERPINA5, SERPINE2)
- SERPINE1 group -| PLAT; PLAU
- PLAU -> PLG; PLAUR
- PLAT -> PLG
- the complex of Complement component 3b + CFD -> Complement component 3b/Complement factor Bb
- Complement component 3b/Complement factor Bb -> 106975430 [C3]/128314961 [C3]/128314963 [C3]
- CFD -> the complex of Complement component 3b + CFB
- CFHR5/106977941 [CFHR1_2_3] -| CFH
- SERPINC1/SERPINA5 -| Coagulation factor Xa
- the complex of Thrombin + THBD + PROCR -> PROC
- PROC -> APC
- the complex of APC + PROS1 -| Coagulation factor Va; Coagulation factor VIIIa
- A2M -| PLAU
- SERPINA1/SERPING1/113601517 [SERPINA1] -| PLAU
- the complex of C4BPA group (C4BPA, C4BPB, 106981799 [CD46], 106981800 [CD46]) + CFI -> Complement component 4b
- Complement component 4b/Complement component 2a/Complement component 3b -> 106986632 [C5]
- Complement component 3b/Complement factor Bb -> 106986632 [C5]
- the complex of CFI + CFH group (CFH, CR1L, 106981799 [CD46], 106981800 [CD46]) -> Complement component 3b
- Complement component 3b -> VSIG4; CR1L
- SERPINC1 group (SERPINC1, SERPINA5, SERPIND1, SERPINE2) -| Thrombin
- A2M -| Thrombin
- A2M -| Plasmin
- SERPINF2 group (SERPINF2, SERPINA1, SERPINE2, SERPING1, 113601517 [SERPINA1]) -| Plasmin
- CD59 -| Complement component 5b
- the complex of CFI + CR1L -> Complement iC3b
- Complement iC3b -> VSIG4; CR1L; CR2; ITGAM/ITGB2; ITGAX/ITGB2
- Complement component 3d -> CR2
- CLU -| Complement component 5b
- VTN -| the complex of C6 group (C6, C7, C8A, C8B, C8G, C9) + Complement component 5b

Genes:
- A2M (106965317): alpha-2-macroglobulin [K03910]
- C3AR1 (106965325): C3a anaphylatoxin chemotactic receptor [K04009]
- C1R (106965334): complement C1r subcomponent isoform X1 [K01330; EC 3.4.21.41]
- C1S (106965335): complement C1s subcomponent [K01331; EC 3.4.21.42]
- VWF (106965451): von Willebrand factor [K03900]
- F5 (106966234): coagulation factor V (labile factor) [K03902]
- PROC (106966417): vitamin K-dependent protein C isoform X4 [K01344; EC 3.4.21.69]
- MASP1 (106968007): mannan-binding lectin serine protease 1 isoform X2 [K03992; EC 3.4.21.-]
- KNG1 (106968026): kininogen-1 isoform X2 [K03898]
- F3 (106968081): tissue factor [K03901]
- SERPINC1 (106968303): antithrombin-III [K03911]
- MBL2 (106969703): mannose-binding protein C [K03991]
- F9 (106969973): coagulation factor IX [K01321; EC 3.4.21.22]
- C6 (106970902): complement component 6 [K03995]
- C7 (106970905): complement component 7 [K03996]
- C9 (106970916): complement component 9 [K04000]
- PLAU (106970985): urokinase-type plasminogen activator [K01348; EC 3.4.21.73]
- CPB2 (106972009): carboxypeptidase B2 [K01300; EC 3.4.17.20]
- BDKRB2 (106972193): B2 bradykinin receptor isoform X3 [K03916]
- CLU (106973123): clusterin [K17252]
- C5AR1 (106973630): C5a anaphylatoxin chemotactic receptor 1 isoform X1 [K04010]
- PLAUR (106973673): urokinase plasminogen activator surface receptor isoform X1 [K03985]
- PROCR (106973980): protein C receptor, endothelial (EPCR) [K06557]
- F2RL2 (106974827): proteinase-activated receptor 3 isoform X1 [K04235]
- C8A (106975060): complement component 8 subunit alpha [K03997]
- C8B (106975061): complement component 8 subunit beta [K03998]
- F12 (106975412): coagulation factor XII [K01328; EC 3.4.21.38]
- 106975430: complement C3 [K03990]
- TFPI (106976531): tissue factor pathway inhibitor isoform X1 [K03909]
- SERPINA1 (106977456): alpha-1-antitrypsin [K03984]
- SERPINA5 (106977460): plasma serine protease inhibitor isoform X1 [K03913]
- C1QB (106977602): complement C1q subcomponent subunit B [K03987]
- 106977941: complement factor H-related protein 1/2/3 [K23815]
- F2 (106978029): prothrombin [K01313; EC 3.4.21.5]
- ITGAM (106979120): integrin alpha-M isoform X1 [K06461]
- ITGAX (106979122): integrin alpha-X isoform X1 [K06462]
- SERPING1 (106979537): plasma protease C1 inhibitor [K04001]
- CD55 (106981779): complement decay-accelerating factor isoform X13 [K04006]
- CFHR5 (106981783): complement factor H-related protein 5 [K23817]
- 106981799: membrane cofactor protein [K04007]
- 106981800: membrane cofactor protein-like isoform X2 [K04007]
- C4BPA (106981808): complement component 4 binding protein alpha [K04002]
- CR2 (106981813): complement receptor type 2 [K04012]
- CR1L (106981814): complement component receptor 1-like protein isoform X2 [K04011]
- C4BPB (106981821): complement component 4 binding protein beta [K04003]
- F13B (106981823): coagulation factor XIII B polypeptide [K03906]
- KLKB1 (106982221): plasma kallikrein isoform X3 [K01324; EC 3.4.21.34]
- 106982228: coagulation factor XI isoform X1 [K01323; EC 3.4.21.27]
- VSIG4 (106982331): V-set and immunoglobulin domain-containing protein 4 [K19822]
- FGG (106982471): fibrinogen gamma chain [K03905]
- FGA (106982472): fibrinogen alpha chain [K03903]
- FGB (106982473): fibrinogen beta chain [K03904]
- PROS1 (106982709): protein S [K03908]
- CD59 (106982995): CD59 glycoprotein [K04008]
- SERPINF2 (106983217): alpha-2-antiplasmin isoform X2 [K03983]
- VTN (106983254): vitronectin [K06251]
- C2 (106983482): LOW QUALITY PROTEIN: complement C2 [K01332; EC 3.4.21.43]
- CFB (106983483): complement factor B [K01335; EC 3.4.21.47]
- 106983498: complement C4-A-like [K03989]
- CFI (106983652): complement factor I isoform X1 [K01333; EC 3.4.21.45]
- F8 (106984426): coagulation factor VIII [K03899]
- F13A1 (106984886): coagulation factor XIII A chain [K03917; EC 2.3.2.13]
- MASP2 (106984902): mannan-binding lectin serine protease 2 isoform X1 [K03993; EC 3.4.21.104]
- PLG (106985023): plasminogen [K01315; EC 3.4.21.7]
- SERPINB2 (106985275): plasminogen activator inhibitor 2 [K19821]
- ITGB2 (106985666): integrin beta-2 [K06464]
- 106986632: complement C5 [K03994]
- F10 (106986723): coagulation factor X isoform X1 [K01314; EC 3.4.21.6]
- F7 (106986724): coagulation factor VII isoform X2 [K01320; EC 3.4.21.21]
- CFH (106987305): complement factor H isoform X1 [K04004]
- SERPINE1 (106988114): plasminogen activator inhibitor 1 [K03982]
- SERPINE2 (106988183): glia-derived nexin [K16643]
- THBD (106988194): thrombomodulin [K03907]
- C8G (106989499): complement component 8 subunit gamma [K03999]
- SERPIND1 (106989991): heparin cofactor 2 [K03912]
- PLAT (106990011): tissue-type plasminogen activator [K01343; EC 3.4.21.68]
- F2RL3 (113593493): proteinase-activated receptor 4 isoform X1 [K04236]
- CFD (113596379): complement factor D [K01334; EC 3.4.21.46]
- 113601517: LOW QUALITY PROTEIN: alpha-1-antiproteinase 2-like [K03984]
- C1QA (128312909): complement C1q subcomponent subunit A [K03986]
- C1QC (128312911): complement C1q subcomponent subunit C [K03988]
- 128314961: complement C3-like [K03990]
- 128314963: complement C3-like isoform X1 [K03990]

Compounds on the reference map, across all species:
Fibrin; Bradykinin; Plasmin; Thrombin; Coagulation factor Xa; Plasma kallikrein; C3a anaphylatoxin; Coagulation factor IXa; Coagulation factor XIa; Coagulation factor VIIa; Coagulation factor XIIa; Coagulation factor Va; Coagulation factor VIIIa; C5a anaphylatoxin; Complement component 2a; Complement component 2b; Complement component 3b; Complement component 3f; Complement iC3b; Complement component 3dg; Complement component 3c; Complement component 3d; Complement C3(H2O); Complement factor Bb; Complement component 4a; Complement component 4b; Complement component 4c; Complement component 4d; Complement component 5b; Coagulation factor XIIIa; APC

Related pathways:
- Platelet activation; B cell receptor signaling pathway; Inflammatory mediator regulation of TRP channels
